Pyridoxine 5'-phosphate biosynthesis in Hymenobacter jeollabukensis

Class: Cofactor biosynthesis. Proteins placed by automatic annotation (unreviewed entries).

Sub-pathway: pyridoxine 5'-phosphate from D-erythrose 4-phosphate
Step 5 of 5: pyridoxine 5'-phosphate synthase (EC 2.6.99.2). Genes: pdxJ (FDY95_06615, A0A5R8WVL5)
  3-amino-2-oxopropyl phosphate + 1-deoxy-D-xylulose 5-phosphate = pyridoxine 5'-phosphate + phosphate + 2 H2O + H(+) [RHEA:15265]
